# Citrate cycle (TCA cycle) - Streptomyces tubbatahanensis
KEGG pathway stub00020
Organism: Streptomyces tubbatahanensis (Prokaryotes > Bacteria > Actinomycetota > Streptomyces)
The steps and any description are KEGG's general ones. This genome's genes are matched to them by orthology.
Class: Metabolism > Carbohydrate metabolism

## Citrate cycle (TCA cycle, Krebs cycle) (module M00009, complete in this genome)
Step 1: Acetyl-CoA + Oxaloacetate <=> Citrate. Citrate + CoA <=> Acetyl-CoA + H2O + Oxaloacetate (R00351, EC 2.3.3.1). Catalysed by citrate synthase: MMF93_11905, MMF93_14545.
Step 2: Citrate <=> Isocitrate. Citrate <=> cis-Aconitate + H2O (R01325, EC 4.2.1.3). Catalysed by aconitate hydratase: acnA (MMF93_26035), MMF93_31285. Then: Isocitrate <=> cis-Aconitate + H2O (R01900, EC 4.2.1.3). Catalysed by aconitate hydratase: acnA, MMF93_31285. Alternatively: Citrate <=> Isocitrate (R01324, EC 4.2.1.3). Catalysed by aconitate hydratase: acnA, MMF93_31285.
Step 3: Isocitrate => 2-Oxoglutarate. Isocitrate + NADP+ <=> Oxalosuccinate + NADPH + H+ (R01899, EC 1.1.1.42). Catalysed by isocitrate dehydrogenase: MMF93_09155. Then: Oxalosuccinate <=> 2-Oxoglutarate + CO2 (R00268, EC 1.1.1.42). Catalysed by isocitrate dehydrogenase: MMF93_09155. Alternatively: Isocitrate + NADP+ <=> 2-Oxoglutarate + CO2 + NADPH + H+ (R00267, EC 1.1.1.42). Catalysed by isocitrate dehydrogenase: MMF93_09155.
Step 4: 2-Oxoglutarate + Enzyme N6-(lipoyl)lysine => [Dihydrolipoyllysine-residue succinyltransferase] S-succinyldihydrolipoyllysine. 2-Oxoglutarate + Thiamin diphosphate <=> 3-Carboxy-1-hydroxypropyl-ThPP + CO2 (R00621, EC 1.2.4.2). Catalysed by multifunctional 2-oxoglutarate metabolism enzyme: MMF93_22660. Then: 3-Carboxy-1-hydroxypropyl-ThPP + Enzyme N6-(lipoyl)lysine <=> [Dihydrolipoyllysine-residue succinyltransferase] S-succinyldihydrolipoyllysine + Thiamin diphosphate (R03316, EC 1.2.4.2). Catalysed by multifunctional 2-oxoglutarate metabolism enzyme: MMF93_22660. Alternatively: 2-Oxoglutarate + Enzyme N6-(lipoyl)lysine <=> [Dihydrolipoyllysine-residue succinyltransferase] S-succinyldihydrolipoyllysine + CO2 (R01700, EC 1.2.4.2). Catalysed by multifunctional 2-oxoglutarate metabolism enzyme: MMF93_22660.
Step 5: [Dihydrolipoyllysine-residue succinyltransferase] S-succinyldihydrolipoyllysine <=> Succinyl-CoA + Enzyme N6-(dihydrolipoyl)lysine. Succinyl-CoA + Enzyme N6-(dihydrolipoyl)lysine <=> CoA + [Dihydrolipoyllysine-residue succinyltransferase] S-succinyldihydrolipoyllysine (R02570, EC 2.3.1.61). Catalysed by multifunctional 2-oxoglutarate metabolism enzyme: MMF93_22660.
Step 6: Enzyme N6-(dihydrolipoyl)lysine <=> Enzyme N6-(lipoyl)lysine. Enzyme N6-(dihydrolipoyl)lysine + NAD+ <=> Enzyme N6-(lipoyl)lysine + NADH + H+ (R07618, EC 1.8.1.4). Catalysed by dihydrolipoyl dehydrogenase: lpdA (MMF93_26270), lpdA (MMF93_09020).
Alternative to steps 4-5: 2-Oxoglutarate <=> Succinyl-CoA. 2 Reduced ferredoxin + Succinyl-CoA + CO2 + 2 H+ <=> 2 Oxidized ferredoxin + 2-Oxoglutarate + CoA (R01197, EC 1.2.7.11, 1.2.7.3). Catalysed by 2-oxoglutarate/2-oxoacid ferredoxin oxidoreductase subunit alpha: MMF93_19435; 2-oxoglutarate/2-oxoacid ferredoxin oxidoreductase subunit beta: MMF93_19430.
Step 7: Succinyl-CoA <=> Succinate. ATP + Succinate + CoA <=> ADP + Orthophosphate + Succinyl-CoA (R00405, EC 6.2.1.5). Catalysed by succinyl-CoA synthetase alpha subunit: sucD (MMF93_20285); succinyl-CoA synthetase beta subunit: sucC (MMF93_20280).
Step 8: Succinate <=> Fumarate. Quinone + Succinate <=> Hydroquinone + Fumarate (R02164, EC 1.3.5.1). Catalysed by succinate dehydrogenase flavoprotein subunit: MMF93_08320, sdhA (MMF93_20585), MMF93_21555; succinate dehydrogenase iron-sulfur subunit: MMF93_08325, MMF93_20580, MMF93_21550; succinate dehydrogenase cytochrome b subunit: MMF93_08315, sdhC (MMF93_20595); succinate dehydrogenase membrane anchor subunit: MMF93_20590.
Step 9: Fumarate <=> (S)-Malate. (S)-Malate <=> Fumarate + H2O (R01082, EC 4.2.1.2). Catalysed by fumarate hydratase, class I: MMF93_21350; fumarate hydratase, class II: MMF93_21340.
Step 10: (S)-Malate <=> Oxaloacetate. (S)-Malate + NAD+ <=> Oxaloacetate + NADH + H+ (R00342, EC 1.1.1.37). Catalysed by malate dehydrogenase: MMF93_20350.

## Pyruvate oxidation, pyruvate => acetyl-CoA (module M00307, complete in this genome)
Step 1: Pyruvate + Thiamin diphosphate => 2-(alpha-Hydroxyethyl)thiamine diphosphate. Pyruvate + Thiamin diphosphate <=> 2-(alpha-Hydroxyethyl)thiamine diphosphate + CO2 (R00014, EC 1.2.4.1). Catalysed by pyruvate dehydrogenase E1 component: aceE (MMF93_07085), aceE (MMF93_09035), aceE (MMF93_10325).
Step 2: 2-(alpha-Hydroxyethyl)thiamine diphosphate + Enzyme N6-(lipoyl)lysine <=> [Dihydrolipoyllysine-residue acetyltransferase] S-acetyldihydrolipoyllysine + Thiamin diphosphate (R03270, EC 1.2.4.1). Catalysed by pyruvate dehydrogenase E1 component: aceE.
Step 3: [Dihydrolipoyllysine-residue acetyltransferase] S-acetyldihydrolipoyllysine <=> Acetyl-CoA + Enzyme N6-(dihydrolipoyl)lysine. Acetyl-CoA + Enzyme N6-(dihydrolipoyl)lysine <=> CoA + [Dihydrolipoyllysine-residue acetyltransferase] S-acetyldihydrolipoyllysine (R02569, EC 2.3.1.12). Catalysed by pyruvate dehydrogenase E2 component (dihydrolipoyllysine-residue acetyltransferase): sucB (MMF93_07090), sucB (MMF93_09025).
Alternative to steps 1-3: Pyruvate => Acetyl-CoA. Pyruvate + CoA + NAD+ <=> Acetyl-CoA + CO2 + NADH + H+ (R00209, EC 1.2.1.104). Catalysed by pyruvate dehydrogenase E1 component: aceE; dihydrolipoyl dehydrogenase: lpdA; pyruvate dehydrogenase E2 component (dihydrolipoyllysine-residue acetyltransferase): sucB. Alternatively: 2 Reduced ferredoxin + Acetyl-CoA + CO2 + 2 H+ <=> 2 Oxidized ferredoxin + Pyruvate + CoA (R01196, EC 1.2.7.11). Catalysed by 2-oxoglutarate/2-oxoacid ferredoxin oxidoreductase subunit alpha: MMF93_19435; 2-oxoglutarate/2-oxoacid ferredoxin oxidoreductase subunit beta: MMF93_19430.
Step 4: Enzyme N6-(dihydrolipoyl)lysine <=> Enzyme N6-(lipoyl)lysine. Reaction R07618 (lpdA), as in step 6 of module M00009.

## Further reactions
Oxaloacetate => Phosphoenolpyruvate. GTP + Oxaloacetate <=> GDP + Phosphoenolpyruvate + CO2 (R00431, EC 4.1.1.32). Catalysed by phosphoenolpyruvate carboxykinase (GTP): MMF93_21125.
Oxaloacetate => Phosphoenolpyruvate. ITP + Oxaloacetate <=> IDP + Phosphoenolpyruvate + CO2 (R00726, EC 4.1.1.32). Catalysed by phosphoenolpyruvate carboxykinase (GTP): MMF93_21125.

## Modules complete in this genome
Citrate cycle, first carbon oxidation, oxaloacetate => 2-oxoglutarate (M00010)
Citrate cycle, second carbon oxidation, 2-oxoglutarate => oxaloacetate (M00011)
Gluconeogenesis, oxaloacetate => fructose-6P (M00003)
Citrate cycle (TCA cycle, Krebs cycle) (M00009)
Pyruvate oxidation, pyruvate => acetyl-CoA (M00307)
